Benzoate degradation in unclassified Clostridiales 5 (metagenomic species pangenome msp_1577)
Subsystem of Gut microbiome atlas model msp_1577, a genome-scale metabolic model of unclassified Clostridiales 5 (metagenomic species pangenome msp_1577). It holds 9 reactions.
The model file names no subsystems; reactions are grouped by the subsystem or pathway that their identifiers have in BiGG, VMH, KEGG or MetaCyc, so a group may be only a fragment of its pathway.

- NADPH + O2 + H+ + 4-Hydroxybenzoate -> H2O + NADP + Protocatechuate in the cytosol. 4-hydroxybenzoate,NADH:oxygen oxidoreductase (3-hydroxylating) (EC 1.14.13.2, 1.14.13.33), no gene assigned.
- O2 + Protocatechuate -> 2 H+ + 3-Carboxy-cis,cis-muconate in the cytosol. Protocatechuate:oxygen 3,4-oxidoreductase (decyclizing) (EC 1.13.11.3), no gene assigned.
- 4-Carboxymuconolactone <-> H+ + 3-Carboxy-cis,cis-muconate in the cytosol. 2-Carboxy-2,5-dihydro-5-oxofuran-2-acetate lyase (decyclizing) (EC 5.5.1.2), no gene assigned.
- NADPH + H+ + Acetoacetyl-CoA -> NADP + (S)-3-Hydroxybutyryl-CoA in the cytosol. (S)-3-Hydroxybutanoyl-CoA:NADP+ oxidoreductase (EC 1.1.1.157), no gene assigned.
- H2O + 2-Hydroxymuconic semialdehyde -> Formate + H+ + Oxopent-4-enoate in the cytosol. 2-hydroxymuconic semi-aldehyde (EC 3.7.1.9), no gene assigned.
- H+ + 4-Carboxymuconolactone <-> CO2 + 3-oxoadipate-enol-lactone in the cytosol. 4-Carboxymuconolactone carboxy-lyase (EC 4.1.1.44), no gene assigned.
- H2O + 3-oxoadipate-enol-lactone -> H+ + 3-Oxoadipate in the cytosol. 4-Carboxymethylbut-3-en-4-olide enol-lactonohydrolase (EC 3.1.1.24), no gene assigned.
- Succinyl-CoA + 3-Oxoadipate <-> Succinate + 3-Oxoadipyl-CoA in the cytosol. Succinyl-CoA:3-oxoadipate CoA-transferase (EC 2.8.3.6), no gene assigned.
- NADH + H+ + 2-Oxocyclohexane-1-carbonyl-CoA -> NAD + 2-Hydroxycyclohexane-1-carboxyl-CoA in the cytosol. rxn03864 (EC 1.1.1.-), no gene assigned.